Organism: Candidatus Puniceispirillum marinum IMCC1322, genome GCF_000024465.1 (Alphaproteobacteria); 5 of 5 orthologous groups of one pathway present.

- GcvP1, Glycine cleavage system protein P (pyridoxal-binding), N-terminal domain (COG0403; EC 1.4.4.2): SAR116_RS06920 (WP_013046216.1, 959 aa)
- GcvP2, Glycine cleavage system protein P (pyridoxal-binding), C-terminal domain (COG1003; EC 1.4.4.2): SAR116_RS06920 (WP_013046216.1, 959 aa)
- GcvT, Glycine cleavage system protein T (aminomethyltransferase) (COG0404; EC 2.1.2.10): SAR116_RS00360 (WP_013044947.1, 371 aa), SAR116_RS01215 (WP_013045108.1, 377 aa), SAR116_RS01245 (WP_013045114.1, 990 aa), SAR116_RS01360 (WP_041860697.1, 807 aa), SAR116_RS01740 (WP_013045216.1, 980 aa), SAR116_RS02805 (WP_013045416.1, 809 aa), SAR116_RS04680 (WP_013045788.1, 384 aa), SAR116_RS05395 (WP_013045928.1, 1013 aa), SAR116_RS05410 (WP_013045931.1, 812 aa), SAR116_RS06030 (WP_013046055.1, 823 aa), SAR116_RS06035 (WP_013046056.1, 830 aa), SAR116_RS06910 (WP_013046214.1, 376 aa), SAR116_RS11130 (WP_013047042.1, 369 aa), SAR116_RS11135 (WP_041861451.1, 803 aa)
- GcvH, Glycine cleavage system protein H (lipoate-binding) (COG0509): SAR116_RS06915 (WP_013046215.1, 120 aa)
- Lpd, Dihydrolipoyl dehydrogenase (COG1249; EC 1.8.1.4): SAR116_RS01080 (WP_013045081.1, 470 aa), SAR116_RS03520 (WP_013045555.1, 450 aa), SAR116_RS06805 (WP_013046194.1, 478 aa), SAR116_RS09440 (WP_013046706.1, 469 aa)

Pathway or system: Glycine cleavage.
